Pathway: Terpenoid backbone biosynthesis - Staphylococcus caprae
KEGG pathway scar00900
Organism: Staphylococcus caprae (Prokaryotes > Bacteria > Bacilli > Staphylococcus)
Derived from the reference map by orthology, which does not show that the pathway is active here.
Class: Metabolism > Metabolism of terpenoids and polyketides

## C10-C20 isoprenoid biosynthesis, bacteria (module M00364, complete in this genome)
Step 1: Dimethylallyl diphosphate + Isopentenyl diphosphate => Geranyl diphosphate. Dimethylallyl diphosphate + Isopentenyl diphosphate <=> Diphosphate + Geranyl diphosphate (R01658, EC 2.5.1.1). Catalysed by geranylgeranyl diphosphate synthase, type II: DWB96_06725.
Step 2: Geranyl diphosphate + Isopentenyl diphosphate => trans,trans-Farnesyl diphosphate. Geranyl diphosphate + Isopentenyl diphosphate <=> Diphosphate + trans,trans-Farnesyl diphosphate (R02003, EC 2.5.1.10). Catalysed by geranylgeranyl diphosphate synthase, type II: DWB96_06725.
Step 3: trans,trans-Farnesyl diphosphate + Isopentenyl diphosphate => Geranylgeranyl diphosphate. trans,trans-Farnesyl diphosphate + Isopentenyl diphosphate <=> Diphosphate + Geranylgeranyl diphosphate (R02061, EC 2.5.1.29). Catalysed by geranylgeranyl diphosphate synthase, type II: DWB96_06725.

## C5 isoprenoid biosynthesis, mevalonate pathway (module M00095, partly present)
Step 1: Acetyl-CoA <=> Acetoacetyl-CoA. 2 Acetyl-CoA <=> CoA + Acetoacetyl-CoA (R00238, EC 2.3.1.9). Catalysed by acetyl-CoA C-acetyltransferase: DWB96_11655, DWB96_12845.
Step 2: Acetoacetyl-CoA + Acetyl-CoA => (S)-3-Hydroxy-3-methylglutaryl-CoA. (S)-3-Hydroxy-3-methylglutaryl-CoA + CoA <=> Acetyl-CoA + H2O + Acetoacetyl-CoA (R01978, EC 2.3.3.10). Catalysed by hydroxymethylglutaryl-CoA synthase: DWB96_02050.
Step 3: (S)-3-Hydroxy-3-methylglutaryl-CoA => (R)-Mevalonate. Reaction R02082. No gene is listed for this step.
Step 4: (R)-Mevalonate => (R)-5-Phosphomevalonate. ATP + (R)-Mevalonate <=> ADP + (R)-5-Phosphomevalonate (R02245, EC 2.7.1.36). Catalysed by mevalonate kinase: mvk (DWB96_11580).
Step 5: (R)-5-Phosphomevalonate => (R)-5-Diphosphomevalonate. ATP + (R)-5-Phosphomevalonate <=> ADP + (R)-5-Diphosphomevalonate (R03245, EC 2.7.4.2). Catalysed by phosphomevalonate kinase: DWB96_11570.
Step 6: (R)-5-Diphosphomevalonate => Isopentenyl diphosphate. ATP + (R)-5-Diphosphomevalonate <=> ADP + Orthophosphate + Isopentenyl diphosphate + CO2 (R01121, EC 4.1.1.33). Catalysed by diphosphomevalonate decarboxylase: mvaD (DWB96_11575).
Step 7: Isopentenyl diphosphate <=> Dimethylallyl diphosphate (R01123, EC 5.3.3.2). Catalysed by isopentenyl-diphosphate Delta-isomerase: DWB96_03000.

## Further reactions
- (S)-3-Hydroxy-3-methylglutaryl-CoA <=> (R)-Mevalonate. (R)-Mevalonate + CoA + 2 NAD+ <=> (S)-3-Hydroxy-3-methylglutaryl-CoA + 2 NADH + 2 H+ (R02081, EC 1.1.1.88). Catalysed by hydroxymethylglutaryl-CoA reductase: DWB96_02055.
- 4-(Cytidine 5'-diphospho)-2-C-methyl-D-erythritol => 2-Phospho-4-(cytidine 5'-diphospho)-2-C-methyl-D-erythritol. 4-(Cytidine 5'-diphospho)-2-C-methyl-D-erythritol + ATP <=> 2-Phospho-4-(cytidine 5'-diphospho)-2-C-methyl-D-erythritol + ADP (R05634, EC 2.7.1.148). Catalysed by 4-diphosphocytidyl-2-C-methyl-D-erythritol kinase: DWB96_12180.
- trans,trans-Farnesyl diphosphate => di-trans,poly-cis-Undecaprenyl diphosphate. trans,trans-Farnesyl diphosphate + 8 Isopentenyl diphosphate <=> di-trans,poly-cis-Undecaprenyl diphosphate + 8 Diphosphate (R06447, EC 2.5.1.31). Catalysed by undecaprenyl diphosphate synthase: DWB96_08090.
- trans,trans-Farnesyl diphosphate => all-trans-Heptaprenyl diphosphate. trans,trans-Farnesyl diphosphate + 4 Isopentenyl diphosphate <=> all-trans-Heptaprenyl diphosphate + 4 Diphosphate (R09247, EC 2.5.1.30). Catalysed by heptaprenyl diphosphate synthase component 1: DWB96_06925; heptaprenyl diphosphate synthase component 2: DWB96_06935.

## Modules complete in this genome
- C10-C20 isoprenoid biosynthesis, bacteria (M00364)
